# Cysteine and methionine metabolism - Limnobaculum parvum
KEGG pathway lpv00270
Organism: Limnobaculum parvum (Prokaryotes > Bacteria > Enterobacteria > Limnobaculum)
Projected from a reference pathway through KEGG orthologs, so not all of it need apply to this organism.
Class: Metabolism > Amino acid metabolism

[Methionine biosynthesis, aspartate => homoserine => methionine (module M00017, complete in this genome)]
1. L-Aspartate => 4-Phospho-L-aspartate. ATP + L-Aspartate <=> ADP + 4-Phospho-L-aspartate (R00480, EC 2.7.2.4). Catalysed by aspartate kinase: HYN51_07885; bifunctional aspartokinase / homoserine dehydrogenase 1: HYN51_05965; bifunctional aspartokinase / homoserine dehydrogenase 2: metL (HYN51_10980).
2. 4-Phospho-L-aspartate => L-Aspartate 4-semialdehyde. L-Aspartate 4-semialdehyde + Orthophosphate + NADP+ <=> 4-Phospho-L-aspartate + NADPH + H+ (R02291, EC 1.2.1.11). Catalysed by aspartate-semialdehyde dehydrogenase: asd (HYN51_08585).
3. L-Aspartate 4-semialdehyde <=> L-Homoserine. L-Homoserine + NAD+ <=> L-Aspartate 4-semialdehyde + NADH + H+ (R01773, EC 1.1.1.3). Catalysed by bifunctional aspartokinase / homoserine dehydrogenase 1: HYN51_05965; bifunctional aspartokinase / homoserine dehydrogenase 2: metL. Alternatively: L-Homoserine + NADP+ <=> L-Aspartate 4-semialdehyde + NADPH + H+ (R01775, EC 1.1.1.3). Catalysed by bifunctional aspartokinase / homoserine dehydrogenase 1: HYN51_05965; bifunctional aspartokinase / homoserine dehydrogenase 2: metL.
4. L-Homoserine <=> O-Succinyl-L-homoserine. Succinyl-CoA + L-Homoserine <=> CoA + O-Succinyl-L-homoserine (R01777, EC 2.3.1.46). Catalysed by homoserine O-succinyltransferase/O-acetyltransferase: HYN51_07900.
5. O-Succinyl-L-homoserine => L-Cystathionine. O-Succinyl-L-homoserine + L-Cysteine <=> L-Cystathionine + Succinate (R03260, EC 2.5.1.48). Catalysed by cystathionine gamma-synthase: HYN51_10975.
6. From the product of step 3: L-Homoserine => O-Phospho-L-homoserine. Reaction R01771. No gene is listed for this step.
7. O-Phospho-L-homoserine => L-Cystathionine. Reaction R13363. No gene is listed for this step.
8. L-Cystathionine => L-Homocysteine. L-Cystathionine + H2O <=> L-Homocysteine + Ammonia + Pyruvate (R01286, EC 4.4.1.13). Catalysed by cysteine-S-conjugate beta-lyase: metC (HYN51_15425); cysteine-S-conjugate beta-lyase: HYN51_02270, HYN51_13735.
9. L-Homocysteine => L-Methionine. 5-Methyltetrahydrofolate + L-Homocysteine <=> Tetrahydrofolate + L-Methionine (R00946, EC 2.1.1.13). Catalysed by 5-methyltetrahydrofolate--homocysteine methyltransferase: HYN51_07895.

[Cysteine biosynthesis, serine => cysteine (module M00021, complete in this genome)]
1. L-Serine <=> O-Acetyl-L-serine. L-Serine + Acetyl-CoA <=> O-Acetyl-L-serine + CoA (R00586, EC 2.3.1.30). Catalysed by serine O-acetyltransferase: HYN51_08950.
2. O-Acetyl-L-serine + Hydrogen sulfide => L-Cysteine. O-Acetyl-L-serine + Hydrogen sulfide <=> L-Cysteine + Acetate (R00897, EC 2.5.1.47). Catalysed by cysteine synthase: HYN51_04310, cysK (HYN51_14480).

[Cysteine biosynthesis, methionine => cysteine (module M00609, partly present)]
1. L-Methionine => S-Adenosyl-L-methionine. Orthophosphate + Diphosphate + S-Adenosyl-L-methionine <=> ATP + L-Methionine + H2O (R00177, EC 2.5.1.6). Catalysed by S-adenosylmethionine synthetase: metK (HYN51_12785).
2. S-Adenosyl-L-methionine => S-Adenosyl-L-homocysteine. Reaction R10404. No gene is listed for this step.
3. S-Adenosyl-L-homocysteine => S-Ribosyl-L-homocysteine. S-Adenosyl-L-homocysteine + H2O <=> S-Ribosyl-L-homocysteine + Adenine (R00194, EC 3.2.2.9). Catalysed by adenosylhomocysteine nucleosidase: HYN51_05410.
4. S-Ribosyl-L-homocysteine => L-Homocysteine. S-Ribosyl-L-homocysteine <=> (S)-4,5-Dihydroxypentane-2,3-dione + L-Homocysteine (R01291, EC 4.4.1.21). Catalysed by S-ribosylhomocysteine lyase: HYN51_14710.
5. L-Homocysteine => L-Cystathionine. Reaction R10305. No gene is listed for this step.
6. L-Cystathionine <=> L-Cysteine. Reaction R01001. No gene is listed for this step.

[Further reactions]
- S-Adenosyl-L-methionine => S-Adenosylmethioninamine. S-Adenosyl-L-methionine + H+ <=> S-Adenosylmethioninamine + CO2 (R00178, EC 4.1.1.50). Catalysed by S-adenosylmethionine decarboxylase: HYN51_14055.
- S-Adenosylmethioninamine => 5'-Methylthioadenosine. S-Adenosylmethioninamine + Putrescine <=> 5'-Methylthioadenosine + Spermidine (R01920, EC 2.5.1.16). Catalysed by spermidine synthase: HYN51_14060.
- 5'-Methylthioadenosine => 5-Methylthio-D-ribose. 5'-Methylthioadenosine + H2O <=> Adenine + 5-Methylthio-D-ribose (R01401, EC 3.2.2.9). Catalysed by adenosylhomocysteine nucleosidase: HYN51_05410.
- 5'-Methylthioadenosine => S-Methyl-5-thio-D-ribose 1-phosphate. 5'-Methylthioadenosine + Orthophosphate <=> Adenine + S-Methyl-5-thio-D-ribose 1-phosphate (R01402, EC 2.4.2.28). Catalysed by purine-nucleoside/S-methyl-5'-thioadenosine phosphorylase / adenosine deaminase: HYN51_14790.
- 4-Methylthio-2-oxobutanoic acid => L-Methionine. 4-Methylthio-2-oxobutanoic acid + L-Glutamate <=> L-Methionine + 2-Oxoglutarate (R07396, EC 2.6.1.57). Catalysed by aromatic-amino-acid transaminase: HYN51_02615.
- S-Adenosyl-L-methionine => N-Acyl-L-homoserine lactone + 5'-Methylthioadenosine. Acyl-[acyl-carrier protein] + S-Adenosyl-L-methionine <=> Acyl-carrier protein + 5'-Methylthioadenosine + N-Acyl-L-homoserine lactone (R08940, EC 2.3.1.184). Catalysed by acyl homoserine lactone synthase: HYN51_02625.
- L-Homoserine => O-Acetyl-L-homoserine. Acetyl-CoA + L-Homoserine <=> CoA + O-Acetyl-L-homoserine (R01776, EC 2.3.1.31). Catalysed by homoserine O-succinyltransferase/O-acetyltransferase: HYN51_07900.
- O-Acetyl-L-homoserine => L-Homocysteine. O-Acetyl-L-homoserine + Thiosulfate + Thioredoxin + H+ <=> L-Homocysteine + Sulfite + Thioredoxin disulfide + Acetate (R02026). Catalysed by cystathionine gamma-synthase: HYN51_10975.
- O-Acetyl-L-homoserine => L-Cystathionine. O-Acetyl-L-homoserine + L-Cysteine <=> L-Cystathionine + Acetate (R03217, EC 2.5.1.48). Catalysed by cystathionine gamma-synthase: HYN51_10975.
- O-Succinyl-L-homoserine => 2-Oxobutanoate. O-Succinyl-L-homoserine + H2O <=> 2-Oxobutanoate + Succinate + Ammonia (R00999, EC 2.5.1.48). Catalysed by cystathionine gamma-synthase: HYN51_10975.
- 2-Oxobutanoate <=> (S)-2-Aminobutanoate. (S)-2-Aminobutanoate + 2-Oxoglutarate <=> 2-Oxobutanoate + L-Glutamate (R10991, EC 2.6.1.42). Catalysed by branched-chain amino acid aminotransferase: HYN51_09810.
- (S)-2-Aminobutanoate => gamma-L-Glutamyl-L-2-aminobutyrate. ATP + L-Glutamate + (S)-2-Aminobutanoate <=> ADP + Orthophosphate + gamma-L-Glutamyl-L-2-aminobutyrate (R10993, EC 6.3.2.2). Catalysed by glutamate---cysteine ligase: HYN51_14705.
- gamma-L-Glutamyl-L-2-aminobutyrate => Ophthalmate. ATP + gamma-L-Glutamyl-L-2-aminobutyrate + Glycine <=> ADP + Orthophosphate + Ophthalmate (R10994, EC 6.3.2.3). Catalysed by glutathione synthase: HYN51_12770.
- O-Succinyl-L-homoserine => L-Homocysteine. O-Succinyl-L-homoserine + Hydrogen sulfide <=> L-Homocysteine + Succinate (R01288, EC 2.5.1.48). Catalysed by cystathionine gamma-synthase: HYN51_10975.
- L-Cysteine <=> Pyruvate. L-Cysteine + H2O <=> Hydrogen sulfide + Pyruvate + Ammonia (R00782, EC 4.4.1.13). Catalysed by cysteine-S-conjugate beta-lyase: metC; cysteine-S-conjugate beta-lyase: HYN51_02270, HYN51_13735.
- 3-Sulfino-L-alanine => 3-Sulfinylpyruvate. 3-Sulfino-L-alanine + 2-Oxoglutarate <=> 3-Sulfinylpyruvate + L-Glutamate (R02619, EC 2.6.1.1). Catalysed by aspartate aminotransferase: HYN51_00050.
- L-Cysteine <=> Mercaptopyruvate. L-Cysteine + 2-Oxoglutarate <=> Mercaptopyruvate + Glutamate (R00896, EC 2.6.1.1). Catalysed by aspartate aminotransferase: HYN51_00050.
- L-Cysteate <=> 3-Sulfopyruvate. L-Cysteate + 2-Oxoglutarate <=> 3-Sulfopyruvate + L-Glutamate (R02433, EC 2.6.1.1). Catalysed by aspartate aminotransferase: HYN51_00050.
- L-Cysteine <=> D-Cysteine (R00903, EC 5.1.1.10). Catalysed by amino-acid racemase: HYN51_16040.
- L-Cystine => Thiocysteine. L-Cystine + H2O <=> Pyruvate + Ammonia + Thiocysteine (R02408, EC 4.4.1.13). Catalysed by cysteine-S-conjugate beta-lyase: metC; cysteine-S-conjugate beta-lyase: HYN51_02270, HYN51_13735.
- L-Serine => Dehydroalanine. L-Serine <=> Dehydroalanine + H2O (R00590, EC 4.3.1.17). Catalysed by L-serine dehydratase: HYN51_13285, HYN51_01695.
- O-Phospho-L-serine <=> 3-Phosphonooxypyruvate. O-Phospho-L-serine + 2-Oxoglutarate <=> 3-Phosphonooxypyruvate + L-Glutamate (R04173, EC 2.6.1.52). Catalysed by phosphoserine aminotransferase: HYN51_16035.
- 3-Phosphonooxypyruvate <=> 3-Phospho-D-glycerate. 3-Phospho-D-glycerate + NAD+ <=> 3-Phosphonooxypyruvate + NADH + H+ (R01513, EC 1.1.1.95). Catalysed by D-3-phosphoglycerate dehydrogenase / 2-oxoglutarate reductase: HYN51_12855.
- O-Phospho-L-serine => L-Cysteine. O-Phospho-L-serine + Hydrogen sulfide <=> L-Cysteine + Orthophosphate (R07274, EC 2.5.1.47). Catalysed by cysteine synthase: HYN51_04310, cysK.
- O-Acetyl-L-serine => S-Sulfo-L-cysteine. O-Acetyl-L-serine + Thiosulfate <=> S-Sulfo-L-cysteine + Acetate (R03132, EC 2.5.1.144). Catalysed by S-sulfo-L-cysteine synthase (O-acetyl-L-serine-dependent): cysM (HYN51_14440).
- L-Methionine S-oxide => L-Methionine. L-Methionine + Thioredoxin disulfide + H2O <=> L-Methionine S-oxide + Thioredoxin (R02025, EC 1.8.4.14). Catalysed by L-methionine (R)-S-oxide reductase: HYN51_00720.
- (2R)-3-Sulfolactate <=> 3-Sulfopyruvate. (2R)-3-Sulfolactate + NAD+ <=> 3-Sulfopyruvate + NADH + H+ (R07136, EC 1.1.1.37). Catalysed by malate dehydrogenase: HYN51_12085.

[Modules complete in this genome]
- Cysteine biosynthesis, serine => cysteine (M00021)
- Methionine biosynthesis, aspartate => homoserine => methionine (M00017)
